Organism: Homo sapiens
Evidence: text mining, prediction, high-throughput screens or automatic expansion of pathway diagrams; not curated as such by hand

Text-mined or predicted regulation:
- INS (Insulin) acts on [this gene product] [REACH, Sparser; PMID 19006485]
- FOXA2 (Hepatocyte nuclear factor 3-beta) induces transcription of [this gene product] [ExTRI, ReMap, DoRothEA confidence D; PMID 20382118]
- NFE2L2 (Nuclear factor erythroid 2-related factor 2) induces transcription of [this gene product] [ExTRI; PMID 23887691]
- Transcription factors without a cited paper, each regulates transcription of [this gene product]: AHR, ARID3A, ARNT, ASCL1, ATF1, CDX2, CEBPB, CEBPG, CREB1, CREM, ERG, ESRRA, FOSL2, FOXO1, FOXP1, GABPA, GATA1, GATA6, GFI1B, GRHL2, GTF2B, HMBOX1, IRF3, IRF4, JUN, JUNB, JUND, KLF3, MAFB, MAFF, MAFG, MAFK, MEIS2, MYB, MYC, NANOG, NCOA1, NCOA3, NFE2, NFIC, NFKB2, NME2, NR1H3, NR2F2, NR3C1, NR4A1, PAX8, PBX2, PBX3, PDX1, PGR, PKNOX1, POU4F2, POU5F1, PPARG, RELA, REST, RUNX2, RUNX3, SETDB1, SIX2, SMAD3, SMAD4, SOX11, SOX6, SPIB, TAL1, TCF12, TCF4, TCF7L2, TEAD4, TERF1, THAP11, TP53, TP63, TP73, USF1, XBP1, ZEB2, ZNF143, ZNF217, ZNF24, ZNF644 [ReMap, DoRothEA confidence D]; ATF7 [ARACNe-GTEx, ReMap, DoRothEA confidence C]; CEBPA, FOXA1, GATA2, GATA3, RUNX1, SOX2, SPI1 [PAZAR, ReMap, DoRothEA confidence B]; CTCF [ARACNe-GTEx, PAZAR, ReMap, DoRothEA confidence B]; DUX4, EOMES, HOXB13, TWIST1 [JASPAR, ReMap, DoRothEA confidence C]; E2F1, EGR1, ESR1, ETS1, HNF4A, MITF, STAT1, TFAP2C, ZNF263 [PAZAR, DoRothEA confidence D]; FOS [ENCODE-proximal, PAZAR, ReMap, DoRothEA confidence B]; MYOD1, ONECUT1 [HOCOMOCO, ReMap, DoRothEA confidence C]; NFYA, NFYB [ENCODE-proximal, ReMap, DoRothEA confidence D]
- Phosphorylation at Ser32 by INS [REACH, Sparser; PMID 19006485]

Target: EXOC4
Identifier: Q96A65
Protein name: Exocyst complex component 4